N(7)-methylguanine-tRNA biosynthesis in Photobacterium damselae subsp. damselae CIP 102761

Class: tRNA modification. Proteins placed by automatic annotation (unreviewed entries).

Member: tRNA (guanine(46)-N(7))-methyltransferase (EC 2.1.1.33). Genes: trmB (VDA_001224, D0YWI2)
  guanosine(46) in tRNA + S-adenosyl-L-methionine = N(7)-methylguanosine(46) in tRNA + S-adenosyl-L-homocysteine [RHEA:42708]
